Mitochondrial unfolded protein response (UPRmt)

Organism: Mus musculus
Source: Reactome R-MMU-9841251

Inferred computationally, by protein orthology, from the curated human pathway; names of forms and residue numbers follow that pathway's proteins.

Evidence (PubMed): 30049264, 35908669, 17849004, 27426517, 12198143, 27350246, 37286597, 38136659, 11139588, 19652361, 24324009, 29165426, 28566324, 21486948, 28799020, 28470001

Parent pathway: Cellular responses to stress

Steps in order:

Step 1: Phosphorylation of AKT1 on serine-473 in response to reactive oxygen species
Equation: ATP + AKT1 => p-S473-AKT1 (Akt1) + ADP
Takes place in: cytosol
Where:
  p-S473-AKT1 (Akt1): with O-phospho-L-serine at 473
Evidence (PubMed): 21486948
Leads to: step 2

Step 2: p-S473-AKT1 phosphorylates ESR1 on serine-167
Equation: ESR1 dimer + 2 ATP => p-S167-ESR1 dimer + 2 ADP
Takes place in: cytosol
Catalysed by: p-S473-AKT1 (Akt1), protein serine kinase activity (EC 2.7.11.1)
Where:
  ESR1 dimer = complex of 2 ESR1
  p-S167-ESR1 dimer = complex of 2 p-S167-ESR1 (Esr1)
  p-S167-ESR1 (Esr1): with O-phospho-L-serine at 167
Evidence (PubMed): 21486948, 11139588
Leads to: step 3

Step 3: p-S167-ESR1 translocates from the cytosol to the nucleus
Equation: p-S167-ESR1 dimer [cytosol] => p-S167-ESR1 dimer [nucleoplasm]
Evidence (PubMed): 21486948, 28186560, 11139588

Step 4: Reactive oxygen species oxidize DNAJA1
Equation: ROS + DNAJA1 => SOH-C149,C150-DNAJA1 (Dnaja1)
Takes place in: cytosol
Where:
  ROS = reactive oxygen species
  SOH-C149,C150-DNAJA1 (Dnaja1): with L-cysteine sulfenic acid at 149, L-cysteine sulfenic acid at 150
Evidence (PubMed): 37286597
Leads to: step 5

Step 5: Oxidized DNAJA1 binds HSPA1A,B (HSP70) displacing HSF1
Equation: SOH-C149,C150-DNAJA1 (Dnaja1) + HSF1:HSPA1A,B => HSPA1A,B:ox-C149,C150-DNAJA1 + HSF1
Takes place in: cytosol
Where:
  HSF1:HSPA1A,B = complex of HSF1, Homologues of HSPA1A
  Homologues of HSPA1A = any of HSPA1A (Hspa1b), HSPA1A
  HSPA1A,B:ox-C149,C150-DNAJA1 = complex of SOH-C149,C150-DNAJA1 (Dnaja1), Homologues of HSPA1A
Evidence (PubMed): 37286597, 8455624
Leads to: step 6

Step 6: HSF1 is activated by phosphorylation, translocation to the nucleus, and trimerization
Equation: 3 ATP [cytosol] + 3 HSF1 [cytosol] => p-S326-HSF1 trimer [nucleoplasm] + 3 ADP [cytosol]
Where:
  p-S326-HSF1 trimer = complex of 3 phospho-Hsf1 {L-cystine (cross-link) at 103, L-cystine (cross-link) at 36, O-phospho-L-serine at 326}
Evidence (PubMed): 8441385, 12600944, 37286597, 32302062, 8455624

Step 7: SIRT3 deacetylates Ac-K272,K290-FOXO3
Equation: Ac-K271,K290-FOXO3(?-673) + 2 NAD + 2 H2O => FOXO3(?-673) + 2 2'-O-acetyl-ADP-ribose
Takes place in: mitochondrial matrix
Catalysed by: SIRT3(?-399) (Sirt3), protein lysine deacetylase activity (EC 2.3.1.286)
Where:
  Ac-K271,K290-FOXO3(?-673): with N6-acetyl-L-lysine at 271, N6-acetyl-L-lysine at 290
  2'-O-acetyl-ADP-ribose = 2''-O-acetyl-ADP-D-ribose(2-)
Evidence (PubMed): 25162939, 24324009, 23665396, 29445193, 23283301, 18781224
Leads to: step 8

Step 8: FOXO3 translocates from the mitochondrial matrix to the nucleus
Equation: FOXO3(?-673) [mitochondrial matrix] => FOXO3 [nucleoplasm]
Evidence (PubMed): 24324009, 23665396

Participating genes (8): Akt1, Dnaja1, Esr1, Foxo3, Hsf1, Hspa1a, Hspa1b, Sirt3